Pip4k2b
Organism: Rattus norvegicus (translated from human by orthology)
Evidence: text mining, prediction, high-throughput screens or automatic expansion of pathway diagrams; not curated as such by hand
Identifier: O88377
Protein name: Phosphatidylinositol 5-phosphate 4-kinase type-2 beta

Text-mined or predicted regulation:
Signalling regulators without a cited paper, each acts on Pip4k2b: F7EK55 [Reactome]
Transcription factors without a cited paper, each regulates transcription of Pip4k2b: A0A8I5ZMQ8 [ARACNe-GTEx, PAZAR, DoRothEA confidence D]; E2f4, Esr1, Ets1, Hnf4a [PAZAR, DoRothEA confidence D]; Ep300 [ENCODE-proximal]; Foxp2, Srebf1 [ReMap, DoRothEA confidence D]
Phosphorylation at Ser326 by F7EK55 [Reactome]